Organism: Palleronia abyssalis. Proteins placed by automatic annotation (unreviewed entries).

Member: 3-hydroxyacyl-CoA dehydrogenase (EC 1.1.1.35). Genes: fadJ_1 (PAA8504_00398, A0A2R8BQZ0), fadJ_2 (PAA8504_02566, A0A2R8BX41), fadN (PAA8504_03246, A0A2R8BYZ4)
  a (3S)-3-hydroxyacyl-CoA + NAD(+) = a 3-oxoacyl-CoA + NADH + H(+) [RHEA:22432]
Other members. Genes: dmdD (PAA8504_00175, A0A2R8BQC6)

Pathway: fatty acid beta-oxidation (lipid metabolism) in Palleronia abyssalis.
